Pathway: Peroxisome - Stutzerimonas chloritidismutans
KEGG pathway pchl04146
Organism: Stutzerimonas chloritidismutans (Prokaryotes > Bacteria > other Gammaproteobacteria > Stutzerimonas)
Genes are placed on KEGG's reference pathway by orthology. The organism may not use every step.
Only part of this genome's gene assignments is listed here.
Class: Cellular Processes > Transport and catabolism

Peroxisomes are essential organelles that play a key role in redox signalling and lipid homeostasis. They contribute to many crucial metabolic processes such as fatty acid oxidation, biosynthesis of ether lipids and free radical detoxification. The biogenesis of peroxisomes starts with the early peroxins PEX3, PEX16 and PEX19 and proceeds via several steps. The import of membrane proteins into peroxisomes needs PEX19 for recognition, targeting and insertion via docking at PEX3. Matrix proteins in the cytosol are recognized by peroxisomal targeting signals (PTS) and transported to the docking complex at the peroxisomal membrane. Peroxisomes' deficiencies lead to severe and often fatal inherited peroxisomal disorders (PD). PDs are usually classified in two groups. The first group is disorders of peroxisome biogenesis which include Zellweger syndrome, and the second group is single peroxisomal enzyme deficiencies.

Genes
* LLJ08_09750: NADP-dependent isocitrate dehydrogenase [K00031; EC 1.1.1.42]
* LLJ08_04575: hydroxymethylglutaryl-CoA lyase [K01640; EC 4.1.3.4]
* LLJ08_12760: hydroxymethylglutaryl-CoA lyase [K01640; EC 4.1.3.4]
* fadD2 (LLJ08_05840): long-chain-fatty-acid--CoA ligase FadD2 [K01897; EC 6.2.1.3]
* fadD1 (LLJ08_05845): long-chain-fatty-acid--CoA ligase FadD1 [K01897; EC 6.2.1.3]
* LLJ08_16640: AMP-binding protein [K01897; EC 6.2.1.3]
* LLJ08_20225: AMP-binding protein [K01897; EC 6.2.1.3]
* nudC (LLJ08_10025): NAD+ diphosphatase [K03426; EC 3.6.1.22]
* LLJ08_17150: catalase [K03781; EC 1.11.1.6]
* katE (LLJ08_20675): catalase HPII [K03781; EC 1.11.1.6]
